Organism: Manihot esculenta
Source: MapMan bin assignment (MapMan store resource 540)

Component RPA1 (3):
- LOC110604459 (replication protein A 70 kDa DNA-binding subunit A)
- LOC110611807 (replication protein A 70 kDa DNA-binding subunit A)
- LOC110616974 (replication protein A 70 kDa DNA-binding subunit B)

Component RPA2 (2):
- LOC110610963 (replication protein A 32 kDa subunit A)
- manes.06g023600

Component RPA3 (2):
- LOC110622408 (replication protein A 14 kDa subunit A)
- LOC110625218 (replication protein A 14 kDa subunit B)

MapMan bin: Cell division > DNA replication > elongation > single-stranded-DNA binding RPA complex
Identifier: 13.1.3.5
Parent bin: Cell division > DNA replication > elongation
Child terms with annotated genes: Cell division > DNA replication > elongation > single-stranded-DNA binding RPA complex > component RPA1 (3); Cell division > DNA replication > elongation > single-stranded-DNA binding RPA complex > component RPA2 (2); Cell division > DNA replication > elongation > single-stranded-DNA binding RPA complex > component RPA3 (2)
